Organism: Bos taurus

Receptors in cell-cell communication lists:
1. ASGR1: listed by ConnectomeDB2025; inferred from the human pair; PMID 12477859
2. LRP2: listed by ConnectomeDB2025; inferred from the human pair; PMID 9492085

Ligand: TG
Protein name: Thyroglobulin